A KEGG organism pathway
Organism: Flavobacterium soyae (Prokaryotes > Bacteria > Bacteroidota > Flavobacterium)
Genes are placed on KEGG's reference pathway by orthology. The organism may not use every step.
Only part of this genome's gene assignments is listed here.

## Reactions
  L-Glutamate => L-Glutamyl 5-phosphate. ATP + L-Glutamate <=> ADP + L-Glutamyl 5-phosphate (R00239, EC 2.7.2.11). Catalysed by glutamate 5-kinase: proB (AABD74_13875).

Name of this pathway: Carbapenem biosynthesis - Flavobacterium soyae
KEGG pathway fsf00332
Class: Metabolism > Biosynthesis of other secondary metabolites
